Pathway: Quorum sensing - Mariluticola halotolerans
KEGG pathway mhar02024
Organism: Mariluticola halotolerans (Prokaryotes > Bacteria > Alphaproteobacteria > Mariluticola)
Projected from a reference pathway through KEGG orthologs, so not all of it need apply to this organism.
Class: Cellular Processes > Cellular community - prokaryotes

Interactions and regulation (reference wiring, genes placed by orthology):
* L1P08_14365 [traI] is linked to L1P08_14360 [traR] via N-(3-Oxooctanoyl)homoserine lactone.
* L1P08_14360 [traR] induces expression of L1P08_14365 [traI] and trbB group (trbB, trbJ, trbL, trbG, L1P08_14455 [trbC], L1P08_14460 [trbD], L1P08_14465 [trbE], L1P08_14480 [trbF], L1P08_14490 [trbI]).

Genes:
* hfq (L1P08_03160): RNA chaperone Hfq [K03666]
* trpE (L1P08_03025): anthranilate synthase component I [K01657; EC 4.1.3.27]
* L1P08_03020: aminodeoxychorismate/anthranilate synthase component II [K01658; EC 4.1.3.27]
* L1P08_00155: 3-deoxy-7-phosphoheptulonate synthase [K01626; EC 2.5.1.54]
* L1P08_02060: 3-deoxy-7-phosphoheptulonate synthase class II [K01626; EC 2.5.1.54]
* L1P08_05815: PhzF family phenazine biosynthesis protein [K06998; EC 5.3.3.17]
* L1P08_14365: acyl-homoserine-lactone synthase [K22955; EC 2.3.1.184]
* L1P08_14360: LuxR family transcriptional regulator [K19732]
* trbB (L1P08_14450): P-type conjugative transfer ATPase TrbB [K20527; EC 7.4.2.8]
* L1P08_14455: TrbC/VirB2 family protein [K20528]
* L1P08_14460: VirB3 family type IV secretion system protein [K20529]
* L1P08_14465: conjugal transfer protein TrbE [K20530; EC 7.4.2.8]
* trbJ (L1P08_14470): P-type conjugative transfer protein TrbJ [K20266]
* trbL (L1P08_14475): P-type conjugative transfer protein TrbL [K07344]
* L1P08_14480: conjugal transfer protein TrbF [K20531]
* trbG (L1P08_14485): P-type conjugative transfer protein TrbG [K20532]
* L1P08_14490: conjugal transfer protein TraI [K20533]
* L1P08_02380: branched-chain amino acid ABC transporter substrate-binding protein [K01999]
* L1P08_06125: substrate-binding protein [K01999]
* L1P08_08785: ABC transporter substrate-binding protein [K01999]
* L1P08_12295: ABC transporter substrate-binding protein [K01999]
* L1P08_14305: ABC transporter substrate-binding protein [K01999]
* L1P08_15115: branched-chain amino acid ABC transporter substrate-binding protein [K01999]
* L1P08_15970: substrate-binding domain-containing protein [K01999]
* L1P08_02385: branched-chain amino acid ABC transporter permease [K01997]
* L1P08_06120: branched-chain amino acid ABC transporter permease [K01997]
* L1P08_12200: branched-chain amino acid ABC transporter permease [K01997]
* L1P08_14310: branched-chain amino acid ABC transporter permease [K01997]
* L1P08_15120: branched-chain amino acid ABC transporter permease [K01997]
* L1P08_15955: branched-chain amino acid ABC transporter permease [K01997]
* L1P08_02390: branched-chain amino acid ABC transporter permease [K01998]
* L1P08_08775: branched-chain amino acid ABC transporter permease [K01998]
* L1P08_12195: branched-chain amino acid ABC transporter permease [K01998]
* L1P08_14315: branched-chain amino acid ABC transporter permease [K01998]
* L1P08_15125: branched-chain amino acid ABC transporter permease [K01998]
* L1P08_15950: branched-chain amino acid ABC transporter permease [K01998]
* L1P08_02395: ABC transporter ATP-binding protein [K01995]
* L1P08_06110: ABC transporter ATP-binding protein [K01995]
* L1P08_08795: ABC transporter ATP-binding protein [K01995]
* L1P08_12210: ABC transporter ATP-binding protein [K01995]
* L1P08_14320: ABC transporter ATP-binding protein [K01995]
* L1P08_15130: ABC transporter ATP-binding protein [K01995]
* L1P08_15965: ABC transporter ATP-binding protein [K01995]
* L1P08_02400: ABC transporter ATP-binding protein [K01996]
* L1P08_06105: ABC transporter ATP-binding protein [K01996]
* L1P08_08790: ABC transporter ATP-binding protein [K01996]
* L1P08_12205: ABC transporter ATP-binding protein [K01996]
* L1P08_14325: ABC transporter ATP-binding protein [K01996]
* L1P08_15135: ABC transporter ATP-binding protein [K01996]
* L1P08_15960: ABC transporter ATP-binding protein [K01996]
* L1P08_10260: MBL fold metallo-hydrolase [K13075; EC 3.1.1.81]
* L1P08_13665: AMP-binding protein [K01897; EC 6.2.1.3]
* L1P08_09385: transcriptional repressor [K09823]
* ribD (L1P08_15255): bifunctional diaminohydroxyphosphoribosylaminopyrimidine deaminase/5-amino-6-(5-phosphoribosylamino)uracil reductase RibD [K11752; EC 3.5.4.26, 1.1.1.193]
* L1P08_00070: DMT family transporter [K09936]
* L1P08_00075: DMT family transporter [K09936]
* L1P08_13685: peptide ABC transporter substrate-binding protein [K15580]
* L1P08_13690: ABC transporter permease subunit [K15581]
* L1P08_13695: ABC transporter permease subunit [K15582]
* L1P08_13700: ABC transporter ATP-binding protein [K15583]
* L1P08_05725: ATP-binding cassette domain-containing protein [K10823]
* L1P08_13705: dipeptide ABC transporter ATP-binding protein [K10823]
* L1P08_02425: ABC transporter substrate-binding protein [K02035]
* L1P08_08605: ABC transporter substrate-binding protein [K02035]
* L1P08_08730: ABC transporter substrate-binding protein [K02035]
* L1P08_10050: ABC transporter substrate-binding protein [K02035]
* L1P08_15050: ABC transporter substrate-binding protein [K02035]
* L1P08_16080: ABC transporter substrate-binding protein [K02035]
* L1P08_02430: ABC transporter permease [K02033]
* L1P08_05745: ABC transporter permease [K02033]
* L1P08_08610: ABC transporter permease [K02033]
* L1P08_08740: ABC transporter permease [K02033]
* L1P08_08840: ABC transporter permease [K02033]
* L1P08_10055: ABC transporter permease [K02033]
* L1P08_15055: ABC transporter permease [K02033]
* L1P08_16075: ABC transporter permease [K02033]
* L1P08_02435: ABC transporter permease [K02034]
* L1P08_05740: ABC transporter permease [K02034]
* L1P08_08615: dipeptide/oligopeptide/nickel ABC transporter permease/ATP-binding protein [K02031]
* L1P08_08745: ABC transporter permease [K02034]
* L1P08_08835: ABC transporter permease [K02034]
* L1P08_10060: ABC transporter permease [K02034]
* L1P08_15060: ABC transporter permease [K02034]
* L1P08_16070: ABC transporter permease [K02034]
* L1P08_02440: ABC transporter ATP-binding protein [K02031]
* L1P08_05730: ABC transporter ATP-binding protein [K02031]
* L1P08_08750: ABC transporter ATP-binding protein [K02031]
* L1P08_08830: ABC transporter ATP-binding protein [K02031]
* L1P08_10065: dipeptide ABC transporter ATP-binding protein [K02031]
* L1P08_15030: ABC transporter ATP-binding protein [K02031]
* L1P08_16085: ABC transporter ATP-binding protein [K02031]
* L1P08_08620: ATP-binding cassette domain-containing protein [K02032]
* L1P08_15035: ATP-binding cassette domain-containing protein [K02032]
* L1P08_16090: ATP-binding cassette domain-containing protein [K02032]
* yidC (L1P08_08895): membrane protein insertase YidC [K03217]
* secD (L1P08_03475): protein translocase subunit SecD [K12257]
* secE (L1P08_04760): preprotein translocase subunit SecE [K03073]
* secG (L1P08_03040): preprotein translocase subunit SecG [K03075]
* secY (L1P08_04590): preprotein translocase subunit SecY [K03076]
* yajC (L1P08_03480): preprotein translocase subunit YajC [K03210]
* secA (L1P08_12770): preprotein translocase subunit SecA [K03070; EC 7.4.2.8]
* ftsY (L1P08_11395): signal recognition particle-docking protein FtsY [K03110]
* secB (L1P08_10740): protein-export chaperone SecB [K03071]
* ffh (L1P08_11360): signal recognition particle protein [K03106; EC 3.6.5.4]
